Organism: Streptomyces sporangiiformans. Proteins placed by automatic annotation (unreviewed entries).

Sub-pathway: D-fructose 6-phosphate from N-acetylneuraminate
Step 5 of 5: glucosamine-6-phosphate deaminase (EC 3.5.99.6). Genes: nagB (FGD71_044380, A0A505D2S6)
  alpha-D-glucosamine 6-phosphate + H2O = beta-D-fructose 6-phosphate + NH4(+) [RHEA:12172]

Pathway: N-acetylneuraminate degradation (amino-sugar metabolism) in Streptomyces sporangiiformans.
